IMP biosynthesis via salvage pathway in Phyllobacterium sophorae

Class: Purine metabolism. Proteins placed by automatic annotation (unreviewed entries).

Sub-pathway: IMP from hypoxanthine
Step 1 of 1: hypoxanthine phosphoribosyltransferase (EC 2.4.2.8). Genes: hpt (CU103_25980, A0A2P7AY46)
  IMP + diphosphate = hypoxanthine + 5-phospho-alpha-D-ribose 1-diphosphate [RHEA:17973]
  GMP + diphosphate = guanine + 5-phospho-alpha-D-ribose 1-diphosphate [RHEA:25424]
